A KEGG organism pathway
Organism: Thioalkalivibrio versutus (Prokaryotes > Bacteria > other Gammaproteobacteria > Thioalkalivibrio)
The steps and any description are KEGG's general ones. This genome's genes are matched to them by orthology.

## Genes
  rpoB (TVD_02325): DNA-directed RNA polymerase subunit beta [K03043; EC 2.7.7.6]
  TVD_02330: DNA-directed RNA polymerase subunit beta' [K03046; EC 2.7.7.6]
  TVD_02480: DNA-directed RNA polymerase subunit alpha [K03040; EC 2.7.7.6]
  TVD_03135: DNA-directed RNA polymerase subunit omega [K03060; EC 2.7.7.6]

The pathway described above: RNA polymerase - Thioalkalivibrio versutus
KEGG pathway tvr03020
Class: Genetic Information Processing > Transcription
